Gemmobacter-aquarius (paromita98/RECONSTRUCTION-OF-GENOME-SCALE-METABOLIC-MODEL): flavin biosynthesis III (fungi)
Organism: Paragemmobacter aquarius
9 reactions and 1 gene.

1. GTP 7,8-8,9-dihydrolase (diphosphate-forming), EC 3.5.4.25
   3 H2O + GTP => PPi + 3 H+ + Formate + 2,5-Diamino-6-(5'-phosphoribosylamino)-4-pyrimidineone  (cytosol)
   Genes: NZ_CP028918_1_2221072_2219987

2. 2,5-Diamino-6-hydroxy-4-(5-phosphoribosylamino)-pyrimidine 2-aminohydrolase, EC 3.5.4.26
   H2O + H+ + 2,5-Diamino-6-(5'-phosphoribosylamino)-4-pyrimidineone => NH3 + 5-Amino-6--5-phosphoribosylaminouracil  (cytosol)

3. D-ribulose 5-phosphate formate-lyase (L-3,4-dihydroxybutan-2-one 4-phosphate-forming), EC 4.1.99.12
   D-Ribulose5-phosphate => H+ + Formate + 3-4-dihydroxy-2-butanone4-phosphate  (cytosol)
   Genes: NZ_CP028918_1_2221072_2219987

4. 5-amino-6-(D-ribitylamino)uracil butanedionetransferase, EC 2.5.1.78
   4--1-D-Ribitylamino-5-aminouracil + 3-4-dihydroxy-2-butanone4-phosphate <=> 2 H2O + Phosphate + H+ + 6-7-Dimethyl-8--1-D-ribityllumazine  (cytosol)

5. 6,7-Dimethyl-8-(1-D-ribityl)lumazine:6,7-dimethyl-8-(1-D-ribityl)lumazine 2,3-butanediyltransferase, EC 2.5.1.9
   H+ + 2 6-7-Dimethyl-8--1-D-ribityllumazine => Riboflavin + 4--1-D-Ribitylamino-5-aminouracil  (cytosol)

6. ATP:riboflavin 5'-phosphotransferase, EC 2.7.1.26
   Riboflavin + ATP => H+ + ADP + FMN  (cytosol)

7. ATP:FMN adenylyltransferase, EC 2.7.7.2
   ATP + FMN <=> PPi + FAD  (cytosol)

8. 2,5-diamino-6-ribitylamino-4(3H)-pyrimidinone 5'-phosphate deaminase, EC 3.5.4.26
   H2O + H+ + 2,5-diamino-6-ribitylamino-4(3H)-pyrimidinone 5'-phosphate => NH3 + 5-Amino-6--5-phosphoribitylaminouracil  (cytosol)

9. pyrimidine phosphatase, EC 3.1.3.104
   H2O + 5-Amino-6--5-phosphoribitylaminouracil => Phosphate + 4--1-D-Ribitylamino-5-aminouracil  (cytosol)